# Chlorocyclohexane and chlorobenzene degradation - Streptomyces cyaneofuscatus
KEGG pathway scye00361
Organism: Streptomyces cyaneofuscatus (Prokaryotes > Bacteria > Actinomycetota > Streptomyces)
Derived from the reference map by orthology, which does not show that the pathway is active here.
Class: Metabolism > Xenobiotics biodegradation and metabolism

## Reactions
* 2,5-Dichloro-carboxymethylenebut-2-en-4-olide => 2,5-Dichloro-4-oxohex-2-enedioate. 2,5-Dichloro-carboxymethylenebut-2-en-4-olide + H2O <=> 2,5-Dichloro-4-oxohex-2-enedioate (R06835, EC 3.1.1.45). Catalysed by carboxymethylenebutenolidase: R2B67_11380.
* Chloroacetic acid => Glycolate. Chloroacetic acid + H2O <=> Glycolate + Hydrochloric acid (R05287, EC 3.8.1.2, 3.8.1.3). Catalysed by 2-haloacid dehalogenase: R2B67_06260; haloacetate dehalogenase: R2B67_35685.
* cis-2-Chloro-4-carboxymethylenebut-2-en-1,4-olide => 2-Chloromaleylacetate. cis-2-Chloro-4-carboxymethylenebut-2-en-1,4-olide + H2O <=> 2-Chloromaleylacetate (R05511, EC 3.1.1.45). Catalysed by carboxymethylenebutenolidase: R2B67_11380.
* trans-4-Carboxymethylenebut-2-en-4-olide => 2-Maleylacetate. trans-4-Carboxymethylenebut-2-en-4-olide + H2O <=> 2-Maleylacetate (R06838, EC 3.1.1.45). Catalysed by carboxymethylenebutenolidase: R2B67_11380.
* cis-4-Carboxymethylenebut-2-en-4-olide => 2-Maleylacetate. cis-4-Carboxymethylenebut-2-en-4-olide + H2O <=> 2-Maleylacetate (R03893, EC 3.1.1.45). Catalysed by carboxymethylenebutenolidase: R2B67_11380.
* Protoanemonin => cis-Acetylacrylate. Protoanemonin + H2O <=> cis-Acetylacrylate (R05510, EC 3.1.1.45). Catalysed by carboxymethylenebutenolidase: R2B67_11380.
* 2,3,5-Trichlorodienelactone => 2,3,5-Trichloromaleylacetate. 2,3,5-Trichlorodienelactone + H2O <=> 2,3,5-Trichloromaleylacetate (R09136, EC 3.1.1.45). Catalysed by carboxymethylenebutenolidase: R2B67_11380.
